MapMan bin: Carbohydrate metabolism > nucleotide sugar biosynthesis > GDP-D-mannose biosynthesis > GDP-D-mannose pyrophosphorylase activator (KONJAC)
Species: Phyllostachys edulis
Database: MapMan bin assignment (PLAZA 5.0)
Identifier: 3.13.1.2
Parent bin: Carbohydrate metabolism > nucleotide sugar biosynthesis > GDP-D-mannose biosynthesis

Genes assigned to this bin (2):
- PH02Gene19784
- PH02Gene29066
